Organism: Anaerobacillus arseniciselenatis. Proteins placed by automatic annotation (unreviewed entries).

Sub-pathway: alpha-ribazole from 5,6-dimethylbenzimidazole
Step 1 of 2: nicotinate-nucleotide--dimethylbenzimidazole phosphoribosyltransferase (EC 2.4.2.21). Genes: cobT (BKP35_16940, A0A1S2LAV2)
  5,6-dimethylbenzimidazole + nicotinate beta-D-ribonucleotide = alpha-ribazole 5'-phosphate + nicotinate + H(+) [RHEA:11196]

Pathway: alpha-ribazole biosynthesis (nucleoside biosynthesis) in Anaerobacillus arseniciselenatis.
